L-histidine biosynthesis in Peptoclostridium litorale DSM 5388

Class: Amino-acid biosynthesis. Proteins placed by automatic annotation (unreviewed entries).

Sub-pathway: L-histidine from 5-phospho-alpha-D-ribose 1-diphosphate
Step 1 of 9: ATP phosphoribosyltransferase (EC 2.4.2.17). Genes: hisG (CLIT_11c01290, A0A069RG22)
  1-(5-phospho-beta-D-ribosyl)-ATP + diphosphate = 5-phospho-alpha-D-ribose 1-diphosphate + ATP [RHEA:18473]
Step 3 of 9: phosphoribosyl-AMP cyclohydrolase (EC 3.5.4.19); phosphoribosyl-ATP diphosphatase (EC 3.6.1.31). Genes: hisI (CLIT_11c01360, A0A069RLR5)
  1-(5-phospho-beta-D-ribosyl)-5'-AMP + H2O = 1-(5-phospho-beta-D-ribosyl)-5-[(5-phospho-beta-D-ribosylamino)methylideneamino]imidazole-4-carboxamide [RHEA:20049]
  1-(5-phospho-beta-D-ribosyl)-ATP + H2O = 1-(5-phospho-beta-D-ribosyl)-5'-AMP + diphosphate + H(+) [RHEA:22828]
Step 4 of 9: 1-(5-phosphoribosyl)-5-[(5-phosphoribosylamino)methylideneamino]imidazole-4-carboxamide isomerase (EC 5.3.1.16). Genes: hisA (CLIT_11c01340, A0A069RG25)
  1-(5-phospho-beta-D-ribosyl)-5-[(5-phospho-beta-D-ribosylamino)methylideneamino]imidazole-4-carboxamide = 5-[(5-phospho-1-deoxy-D-ribulos-1-ylimino)methylamino]-1-(5-phospho-beta-D-ribosyl)imidazole-4-carboxamide [RHEA:15469]
Step 5 of 9: imidazole glycerol-phosphate synthase (EC 4.3.2.10). Genes: hisF (CLIT_11c01350, A0A069RDM3)
  5-[(5-phospho-1-deoxy-D-ribulos-1-ylimino)methylamino]-1-(5-phospho-beta-D-ribosyl)imidazole-4-carboxamide + L-glutamine = D-erythro-1-(imidazol-4-yl)glycerol 3-phosphate + 5-amino-1-(5-phospho-beta-D-ribosyl)imidazole-4-carboxamide + L-glutamate + H(+) [RHEA:24793]
Step 5 of 9: imidazole glycerol-phosphate synthase (EC 4.3.2.10); glutaminase (EC 3.5.1.2). Genes: hisH (CLIT_11c01330, A0A069RDI8)
  5-[(5-phospho-1-deoxy-D-ribulos-1-ylimino)methylamino]-1-(5-phospho-beta-D-ribosyl)imidazole-4-carboxamide + L-glutamine = D-erythro-1-(imidazol-4-yl)glycerol 3-phosphate + 5-amino-1-(5-phospho-beta-D-ribosyl)imidazole-4-carboxamide + L-glutamate + H(+) [RHEA:24793]
  L-glutamine + H2O = L-glutamate + NH4(+) [RHEA:15889]
Step 6 of 9: imidazoleglycerol-phosphate dehydratase (EC 4.2.1.19). Genes: hisB (CLIT_11c01320, A0A069REE2)
  D-erythro-1-(imidazol-4-yl)glycerol 3-phosphate = 3-(imidazol-4-yl)-2-oxopropyl phosphate + H2O [RHEA:11040]
Step 7 of 9: histidinol-phosphate transaminase (EC 2.6.1.9). Genes: hisC (CLIT_10c01660, A0A069RED8), hisC (CLIT_11c01310, A0A069RLR0)
  L-histidinol phosphate + 2-oxoglutarate = 3-(imidazol-4-yl)-2-oxopropyl phosphate + L-glutamate [RHEA:23744]
Step 8 of 9: histidinol-phosphatase (EC 3.1.3.15). Genes: hisK (CLIT_13c00220, A0A069RET3)
  L-histidinol phosphate + H2O = L-histidinol + phosphate [RHEA:14465]
Step 9 of 9: histidinol dehydrogenase (EC 1.1.1.23). Genes: hisD (CLIT_11c01300, A0A069RDL9)
  L-histidinol + 2 NAD(+) + H2O = L-histidine + 2 NADH + 3 H(+) [RHEA:20641]

Not placed at a step:
Other members. Genes: hisZ (CLIT_11c01280, A0A069RDI4)
